S-adenosylmethioninamine biosynthesis in Rubrivirga marina

Class: Amine and polyamine biosynthesis. Proteins placed by automatic annotation (unreviewed entries).

Sub-pathway: S-adenosylmethioninamine from S-adenosyl-L-methionine
Step 1 of 1: adenosylmethionine decarboxylase (EC 4.1.1.50). Genes: speH (BSZ37_06670, A0A271IYE3)
  S-adenosyl-L-methionine + H(+) = S-adenosyl 3-(methylsulfanyl)propylamine + CO2 [RHEA:15981]
